MapMan bin: Cytoskeleton organisation > microfilament network > actin polymerisation > Arp2/3 actin polymerization initiation complex > component Arp2
Species: Oryza sativa Japonica Group
Database: MapMan bin assignment (MapMan store resource 541)
Identifier: 20.2.2.1.1
Parent bin: Cytoskeleton organisation > microfilament network > actin polymerisation > Arp2/3 actin polymerization initiation complex

Genes assigned to this bin (1):
- LOC4345402 (actin-related protein 2-like)
